Organism: Aquisalimonas asiatica. Proteins placed by automatic annotation (unreviewed entries).

Sub-pathway: GDP-alpha-D-mannose from alpha-D-mannose 1-phosphate (GTP route)
Step 1 of 1: mannose-1-phosphate guanylyltransferase (EC 2.7.7.13). Genes: SAMN04488052_10960 (A0A1H8V233)
  alpha-D-mannose 1-phosphate + GTP + H(+) = GDP-alpha-D-mannose + diphosphate [RHEA:15229]

Pathway: GDP-alpha-D-mannose biosynthesis (nucleotide-sugar biosynthesis) in Aquisalimonas asiatica.
